Isopentenyl diphosphate biosynthesis via DXP pathway in Bacillus tequilensis

Class: Isoprenoid biosynthesis. Proteins placed by automatic annotation (unreviewed entries).

Sub-pathway: isopentenyl diphosphate from 1-deoxy-D-xylulose 5-phosphate
Step 1 of 6: 1-deoxy-D-xylulose-5-phosphate reductoisomerase (EC 1.1.1.267). Genes: dxr (G4P54_08635, A0A6H0WK27)
  2-C-methyl-D-erythritol 4-phosphate + NADP(+) = 1-deoxy-D-xylulose 5-phosphate + NADPH + H(+) [RHEA:13717]
Step 2 of 6: 2-C-methyl-D-erythritol 4-phosphate cytidylyltransferase (EC 2.7.7.60). Genes: ispD (G4P54_00595, A0A6H0WD69)
  2-C-methyl-D-erythritol 4-phosphate + CTP + H(+) = 4-CDP-2-C-methyl-D-erythritol + diphosphate [RHEA:13429]
Step 3 of 6: 4-(cytidine 5'-diphospho)-2-C-methyl-D-erythritol kinase (EC 2.7.1.148). Genes: ispE (G4P54_00290, A0A6H0WS04)
  4-CDP-2-C-methyl-D-erythritol + ATP = 4-CDP-2-C-methyl-D-erythritol 2-phosphate + ADP + H(+) [RHEA:18437]
Step 4 of 6: 2-C-methyl-D-erythritol 2,4-cyclodiphosphate synthase (EC 4.6.1.12). Genes: ispF (G4P54_00600, A0A6H0WD63)
  4-CDP-2-C-methyl-D-erythritol 2-phosphate = 2-C-methyl-D-erythritol 2,4-cyclic diphosphate + CMP [RHEA:23864]
Step 5 of 6: (E)-4-hydroxy-3-methylbut-2-enyl-diphosphate synthase (flavodoxin) (EC 1.17.7.3). Genes: ispG (G4P54_13115, A0A6H0WJE7)
  (2E)-4-hydroxy-3-methylbut-2-enyl diphosphate + oxidized [flavodoxin] + H2O + 2 H(+) = 2-C-methyl-D-erythritol 2,4-cyclic diphosphate + reduced [flavodoxin] [RHEA:43604]
Step 6 of 6: 4-hydroxy-3-methylbut-2-enyl diphosphate reductase (EC 1.17.7.4). Genes: ispH (G4P54_13160, A0A6H0WJH3)
  dimethylallyl diphosphate + 2 oxidized [2Fe-2S]-[ferredoxin] + H2O = (2E)-4-hydroxy-3-methylbut-2-enyl diphosphate + 2 reduced [2Fe-2S]-[ferredoxin] + 2 H(+) [RHEA:24825]
  isopentenyl diphosphate + 2 oxidized [2Fe-2S]-[ferredoxin] + H2O = (2E)-4-hydroxy-3-methylbut-2-enyl diphosphate + 2 reduced [2Fe-2S]-[ferredoxin] + 2 H(+) [RHEA:24488]
